L-tryptophan biosynthesis in Sphingomonas kaistensis

Class: Amino-acid biosynthesis. Proteins placed by automatic annotation (unreviewed entries).

Sub-pathway: L-tryptophan from chorismate
Step 2 of 5: anthranilate phosphoribosyltransferase (EC 2.4.2.18). Genes: trpD (GGQ97_000430, A0A7X5Y4Z0)
  N-(5-phospho-beta-D-ribosyl)anthranilate + diphosphate = 5-phospho-alpha-D-ribose 1-diphosphate + anthranilate [RHEA:11768]
Step 4 of 5: indole-3-glycerol-phosphate synthase (EC 4.1.1.48); phosphoribosylanthranilate isomerase (EC 5.3.1.24). Genes: trpF (GGQ97_000429, A0A7X5Y3S5)
  1-(2-carboxyphenylamino)-1-deoxy-D-ribulose 5-phosphate + H(+) = (1S,2R)-1-C-(indol-3-yl)glycerol 3-phosphate + CO2 + H2O [RHEA:23476]
  N-(5-phospho-beta-D-ribosyl)anthranilate = 1-(2-carboxyphenylamino)-1-deoxy-D-ribulose 5-phosphate [RHEA:21540]
Step 5 of 5: tryptophan synthase (EC 4.2.1.20). Genes: trpA (GGQ97_000427, A0A7X5Y3Q0), trpB (GGQ97_000428, A0A7X5Y4J5)
  (1S,2R)-1-C-(indol-3-yl)glycerol 3-phosphate + L-serine = D-glyceraldehyde 3-phosphate + L-tryptophan + H2O [RHEA:10532]
